Target: RIPK2
Organism: Homo sapiens
Evidence: text mining, prediction, high-throughput screens or automatic expansion of pathway diagrams; not curated as such by hand
Identifier: O43353
Protein name: Receptor-interacting serine/threonine-protein kinase 2

Text-mined or predicted regulation:
- ARHGEF2 (Rho guanine nucleotide exchange factor 2) acts on RIPK2 [REACH; PMID 21887730]
- Transcription factors without a cited paper, each regulates transcription of RIPK2: CEBPA, CTCF, E2F1, FOS, FOXA1, GATA2, GATA3, HNF4A, MITF, SPI1, STAT1, TAL1, ZNF263 [PAZAR, DoRothEA confidence D]; HNF1B, IRF1, SNAPC4 [ReMap, DoRothEA confidence D]
- Phosphorylation at Tyr381 by ARHGEF2 [REACH; PMID 21887730]